Sulfur relay system - Thermococcus paralvinellae
KEGG pathway ths04122
Organism: Thermococcus paralvinellae (Prokaryotes > Archaea > Methanobacteriota > Thermococcus)
The steps and any description are KEGG's general ones. This genome's genes are matched to them by orthology.
Class: Genetic Information Processing > Folding, sorting and degradation

Interactions and regulation (reference wiring, genes placed by orthology):
* TES1_0606 [moaD]/TES1_0722 [moaD]/TES1_1803 [moaD] binds TES1_1410 [moeB]/TES1_1804 [moeB].
* TES1_0606 [moaD]/TES1_0722 [moaD]/TES1_1803 [moaD] activates TES1_1811 [MOCS2B].
* TES1_0854 [iscS] activates TES1_1410 [moeB]/TES1_1804 [moeB].
* TES1_0854 [iscS] activates TES1_1409 [thiI]/TES1_1222 [thiI]/TES1_1223 [thiI].

Genes:
* TES1_0854: putative cysteine desulfurase [K04487; EC 2.8.1.7]
* TES1_1811: molybdopterin converting factor, subunit [K03635; EC 2.8.1.12]
* TES1_1022: molybdenum cofactor biosynthesis protein MoeA [K03639; EC 4.1.99.22]
* TES1_0606: molybdopterin converting factor [K03636]
* TES1_0722: molybdopterin converting factor, subunit [K03636]
* TES1_1803: molybdopterin converting factor, subunit [K03636]
* TES1_1410: Molybdopterin biosynthesis protein [K21029; EC 2.7.7.80]
* TES1_1804: Hypothetical protein [K21029; EC 2.7.7.80]
* TES1_0937: putative molybdenum cofactor biosynthesis protein [K03637; EC 4.6.1.17]
* TES1_0834: Molybdenum cofactor biosynthesis protein MoaB [K03638; EC 2.7.7.75]
* TES1_1409: thiamine biosynthesis ThiI-like protein [K03151; EC 2.8.1.4]
* TES1_1222: thiamine biosynthesis ThiI-like protein [K03151; EC 2.8.1.4]
* TES1_1223: thiamine biosynthesis ThiI-like protein [K03151; EC 2.8.1.4]
* TES1_0353: sulfur carrier protein [K03154]
* TES1_0028: Hypothetical protein [K03154]
* TES1_1302: metalloprotease [K21140; EC 3.13.1.6]
